A KEGG organism pathway
Organism: Cytobacillus pseudoceanisediminis (Prokaryotes > Bacteria > Bacilli > Cytobacillus)
The steps and any description are KEGG's general ones. This genome's genes are matched to them by orthology.
Only part of this genome's gene assignments is listed here.

[Genes]
ligA (M5V91_20295): DNA ligase (NAD+) [K01972; EC 6.5.1.2]
dnaN (M5V91_03655): DNA polymerase III subunit beta [K02338; EC 2.7.7.7]
dnaN (M5V91_22205): DNA polymerase III subunit beta [K02338; EC 2.7.7.7]
dnaN (M5V91_28125): DNA polymerase III subunit beta [K02338; EC 2.7.7.7]
holA (M5V91_00085): DNA polymerase III subunit delta [K02340; EC 2.7.7.7]
holB (M5V91_22005): DNA polymerase III subunit delta' [K02341; EC 2.7.7.7]
M5V91_13560: exonuclease domain-containing protein [K02342; EC 2.7.7.7]
M5V91_16765: exonuclease domain-containing protein [K02342; EC 2.7.7.7]
dnaX (M5V91_22080): DNA polymerase III subunit gamma/tau [K02343; EC 2.7.7.7]
xseA (M5V91_00750): exodeoxyribonuclease VII large subunit [K03601; EC 3.1.11.6]
xseB (M5V91_00755): exodeoxyribonuclease VII small subunit [K03602; EC 3.1.11.6]
pcrA (M5V91_20300): DNA helicase PcrA [K03657; EC 5.6.2.4]

This pathway is Mismatch repair - Cytobacillus pseudoceanisediminis.
KEGG pathway cpss03430
Class: Genetic Information Processing > Replication and repair
